Various types of N-glycan biosynthesis - Ursus maritimus (polar bear)
KEGG pathway umr00513
Organism: Ursus maritimus (polar bear) (Eukaryotes > Animals > Mammals > Carnivora)
Genes are placed on KEGG's reference pathway by orthology. The organism may not use every step.
Class: Metabolism > Glycan biosynthesis and metabolism

[Reactions]
  (Glc)3 (GlcNAc)2 (Man)9 (PP-Dol)1 + Protein asparagine => Dolichyl diphosphate + (Glc)3 (GlcNAc)2 (Man)9 (Asn)1. Protein asparagine + G00008 <=> Dolichyl diphosphate + G00009 (R05976, EC 2.4.99.18). Catalysed by dolichyl-diphosphooligosaccharide---protein glycosyltransferase: STT3A (103660628), STT3B (103680114); dolichyl-diphosphooligosaccharide---protein glycosyltransferase subunit 1 (ribophorin I): RPN1 (103669619); dolichyl-diphosphooligosaccharide---protein glycosyltransferase subunit 2 (ribophorin II): RPN2 (103669902); dolichyl-diphosphooligosaccharide---protein glycosyltransferase subunit DAD1/OST2: DAD1 (103681026); dolichyl-diphosphooligosaccharide---protein glycosyltransferase subunit DDOST/WBP1: DDOST (103666588); dolichyl-diphosphooligosaccharide---protein glycosyltransferase subunit MAGT1/TUSC3: MAGT1 (103675818), TUSC3 (103681370); oligosaccharyltransferase complex subunit OSTC: OSTC (103661732); transmembrane protein 258: 103656903, 103677430, TMEM258 (103678170), 121101078; dolichyl-diphosphooligosaccharide--protein glycosyltransferase subunit KCP2: KRTCAP2 (103668703).
  (GlcNAc)2 (Man)9 (Asn)1 => (GlcNAc)2 (Man)8 (Asn)1. H2O + G00011 <=> D-Mannose + G10694 (R06722, EC 3.2.1.209). Catalysed by endoplasmic reticulum Man9GlcNAc2 1,2-alpha-mannosidase: 103675308.
  (GlcNAc)2 (Man)8 (Asn)1 => (GlcNAc)2 (Man)5 (Asn)1. G10694 + 3 H2O <=> G00012 + 3 D-Mannose (R12479, EC 3.2.1.113). Catalysed by mannosyl-oligosaccharide alpha-1,2-mannosidase: MAN1A1 (103663450), MAN1C1 (103666782), MAN1A2 (103680866).
  (GlcNAc)2 (Man)5 (Asn)1 => (GlcNAc)3 (Man)5 (Asn)1. UDP-N-acetyl-D-glucosamine + G00012 <=> UDP + G00013 (R05983, EC 2.4.1.101). Catalysed by alpha-1,3-mannosyl-glycoprotein beta-1,2-N-acetylglucosaminyltransferase: 103656381, 103656382.
  (GlcNAc)3 (Man)5 (Asn)1 => (GlcNAc)3 (Man)3 (Asn)1. G00013 + 2 H2O <=> G00014 + 2 alpha-D-Mannose (R05984, EC 3.2.1.114). Catalysed by alpha-mannosidase II: MAN2A2 (103660265), MAN2A1 (103675784).
  (GlcNAc)3 (Man)3 (Asn)1 => (GlcNAc)4 (Man)3 (Asn)1. UDP-N-acetyl-D-glucosamine + G00014 <=> UDP + G00015 (R05985, EC 2.4.1.143). Catalysed by alpha-1,6-mannosyl-glycoprotein beta-1,2-N-acetylglucosaminyltransferase: MGAT2 (103666304).
  (GlcNAc)4 (Man)3 (Asn)1 => Core fucose. GDP-L-fucose + G00015 <=> GDP + Core fucose (R05988, EC 2.4.1.68). Catalysed by glycoprotein 6-alpha-L-fucosyltransferase: FUT8 (103672147).
  Core fucose => (Gal)2 (GlcNAc)4 (LFuc)1 (Man)3 (Asn)1. 2 UDP-D-galactose + Core fucose <=> 2 UDP + G00017 (R05989, EC 2.4.1.38). Catalysed by beta-1,4-galactosyltransferase 1: B4GALT1 (103667105); beta-1,4-galactosyltransferase 2: B4GALT2 (103670800); beta-1,4-galactosyltransferase 3: 103657308, B4GALT3 (103672017).
  (GlcNAc)3 (Man)3 (Asn)1 => (GlcNAc)3 (LFuc)1 (Man)3 (Asn)1. GDP-L-fucose + G00014 <=> GDP + G10770 (R09319, EC 2.4.1.68). Catalysed by glycoprotein 6-alpha-L-fucosyltransferase: FUT8.
  (Gal)1 (GlcNAc)3 (LFuc)1 (Man)3 (Asn)1 => (Gal)1 (GlcNAc)2 (LFuc)1 (Man)3 (Asn)1. G13057 + H2O <=> N-Acetyl-D-glucosamine + G13058 (R09323, EC 3.2.1.52). Catalysed by hexosaminidase: HEXD (103665835).
  UDP-N-acetyl-D-glucosamine + N-Acetyl-D-glucosaminyldiphosphodolichol <=> UDP + N,N'-Chitobiosyldiphosphodolichol (R05970, EC 2.4.1.141). Catalysed by beta-1,4-N-acetylglucosaminyltransferase: 103679737; beta-1,4-N-acetylglucosaminyltransferase: ALG14 (103669353).
  GDP-D-mannose + N,N'-Chitobiosyldiphosphodolichol <=> GDP + G00003 (R05972, EC 2.4.1.142). Catalysed by beta-1,4-mannosyltransferase: ALG1 (103668569).
  GDP-D-mannose + G00003 <=> GDP + G00004 (R05973, EC 2.4.1.132). Catalysed by alpha-1,3/alpha-1,6-mannosyltransferase: ALG2 (103678628).
  UDP-N-acetyl-D-glucosamine + G00015 <=> UDP + G00020 (R05987, EC 2.4.1.145). Catalysed by alpha-1,3-mannosylglycoprotein beta-1,4-N-acetylglucosaminyltransferase A/B: MGAT4D (103658076), MGAT4A (103671181), MGAT4B (103680013).
  G00005 + GDP-D-mannose <=> G10526 + GDP (R06127, EC 2.4.1.131). Catalysed by alpha-1,2-mannosyltransferase: ALG11 (103677631).
  G10526 + GDP-D-mannose <=> G00006 + GDP (R06128, EC 2.4.1.131). Catalysed by alpha-1,2-mannosyltransferase: ALG11.
  GDP-D-mannose + G00004 <=> GDP + G00005 (R06238, EC 2.4.1.257). Catalysed by alpha-1,3/alpha-1,6-mannosyltransferase: ALG2.
  Dolichyl phosphate D-mannose + G00006 <=> Dolichyl phosphate + G10595 (R06258, EC 2.4.1.258). Catalysed by alpha-1,3-mannosyltransferase: ALG3 (103676182).
  Dolichyl phosphate D-mannose + G10596 <=> Dolichyl phosphate + G10597 (R06260, EC 2.4.1.260). Catalysed by alpha-1,6-mannosyltransferase: ALG12 (103674123).
  Dolichyl phosphate D-mannose + G10597 <=> Dolichyl phosphate + G00007 (R06261, EC 2.4.1.261). Catalysed by alpha-1,2-mannosyltransferase: ALG9 (103662400).

[Interactions and regulation (reference wiring, genes placed by orthology)]
  103675308 [MAN1B] is linked to MAN1A1/MAN1C1/MAN1A2 (relation type not given).
  MAN1A1/MAN1C1/MAN1A2 is linked to 103656381 [MGAT1]/103656382 [MGAT1] (relation type not given).
  103656381 [MGAT1]/103656382 [MGAT1] is linked to MAN2A2/MAN2A1 (relation type not given).
  MAN2A2/MAN2A1 is linked to MGAT2 (relation type not given).

[Other genes on the map]
  MGAT4C (103660061): alpha-1,3-mannosyl-glycoprotein 4-beta-N-acetylglucosaminyltransferase C [K13748; EC 2.4.1.201, 2.4.1.145]
  CHST9 (103663195): carbohydrate sulfotransferase 9 isoform X1 [K09673; EC 2.8.2.-]
  HEXB (103663867): beta-hexosaminidase subunit beta [K12373; EC 3.2.1.52]
  ST3GAL3 (103670807): CMP-N-acetylneuraminate-beta-1,4-galactoside alpha-2,3-sialyltransferase isoform X1 [K00781; EC 2.4.3.6]
  B4GALNT4 (103671083): N-acetyl-beta-glucosaminyl-glycoprotein 4-beta-N-acetylgalactosaminyltransferase 1 isoform X1 [K09657; EC 2.4.1.244]
  B4GALNT3 (103675765): beta-1,4-N-acetylgalactosaminyltransferase 3 [K09656; EC 2.4.1.244]
  HEXA (103679139): beta-hexosaminidase subunit alpha isoform X1 [K12373; EC 3.2.1.52]
  CHST8 (103679652): carbohydrate sulfotransferase 8 [K09672; EC 2.8.2.-]

[Compounds on the reference map, across all species]
(GlcNAc)2 (Man)9 (Asn)1; (GlcNAc)2 (Man)5 (Asn)1; (GlcNAc)3 (Man)5 (Asn)1; (GlcNAc)3 (Man)3 (Asn)1; (GlcNAc)4 (Man)3 (Asn)1; Core fucose; (Gal)2 (GlcNAc)4 (LFuc)1 (Man)3 (Asn)1; (GlcNAc)4 (Man)3 (Xyl)1 (Asn)1; (GlcNAc)2 (Man)9 (Asn)1; (GlcNAc)3 (LFuc)2 (Man)3; (GlcNAc)2 (LFuc)1 (Man)3 (Xyl)1 (Asn)1; (GlcNAc)2 (Man)8 (Asn)1; (Gal)2 (GlcNAc)4 (LFuc)1 (Man)3 (Neu5Ac)2 (Asn)1; (GlcNAc)3 (LFuc)1 (Man)3 (Asn)1; (GlcNAc)2 (Man)10 (Asn)1; (GlcNAc)2 (LFuc)2 (Man)3 (Asn)1; (GalNAc)2 (GlcNAc)4 (LFuc)1 (Man)3 (Asn)1; (GlcNAc)2 (Man)13 (Asn)1; (GalNAc)2 (GlcNAc)4 (LFuc)1 (Man)3 (S)2 (Asn)1; (Gal)2 (GlcNAc)4 (LFuc)3 (Man)3 (Xyl)1 (Asn)1; (GlcNAc)2 (Man)15 (Asn)1; (GlcNAc)2 (Man)15 (Asn)1; (GlcNAc)2 (Man)19 (Asn)1; (GlcNAc)2 (Man)23 (Asn)1; (GlcNAc)2 (Man)24 (P)1 (Asn)1; (GlcNAc)2 (Man)31 (P)1 (Asn)1; (Gal)2 (GlcNAc)4 (LFuc)1 (Man)3 (Xyl)1 (Asn)1; (GlcNAc)4 (LFuc)1 (Man)3 (Xyl)1 (Asn)1; (Gal)1 (GlcNAc)3 (LFuc)1 (Man)3 (Asn)1; (Gal)1 (GlcNAc)2 (LFuc)1 (Man)3 (Asn)1; (Gal)1 (GlcNAc)2 (LFuc)2 (Man)3 (Asn)1

[Modules complete in this genome]
  N-glycosylation by oligosaccharyltransferase (M00072)

[Related pathways]
  N-Glycan biosynthesis
